2-deoxy-D-ribose 1-phosphate degradation in Mycolicibacterium brisbanense

Class: Carbohydrate degradation. Proteins placed by automatic annotation (unreviewed entries).

Sub-pathway: D-glyceraldehyde 3-phosphate and acetaldehyde from 2-deoxy-alpha-D-ribose 1-phosphate
Step 2 of 2: deoxyribose-phosphate aldolase (EC 4.1.2.4). Genes: deoC (RMCB_2583, A0A117I5G1)
  2-deoxy-D-ribose 5-phosphate = D-glyceraldehyde 3-phosphate + acetaldehyde [RHEA:12821]
